Lipoprotein biosynthesis (diacylglyceryl transfer) in Chryseobacterium polytrichastri

Class: Protein modification. Proteins placed by automatic annotation (unreviewed entries).

Member: phosphatidylglycerol--prolipoprotein diacylglyceryl transferase (EC 2.5.1.145). Genes: lgt (SAMN05444267_100272, A0A1M6QS27)
  L-cysteinyl-[prolipoprotein] + a 1,2-diacyl-sn-glycero-3-phospho-(1'-sn-glycerol) = an S-1,2-diacyl-sn-glyceryl-L-cysteinyl-[prolipoprotein] + sn-glycerol 1-phosphate + H(+) [RHEA:56712]
